Organism: Ursus maritimus. Proteins placed by automatic annotation (unreviewed entries).

Sub-pathway: creatine from L-arginine and glycine
Step 1 of 2: glycine amidinotransferase (EC 2.1.4.1). Genes: GATM (A0A384BJA7)
  L-arginine + glycine = guanidinoacetate + L-ornithine [RHEA:13201]
  taurine + L-arginine = taurocyamine + L-ornithine [RHEA:75947]
  4-aminobutanoate + L-arginine = 4-guanidinobutanoate + L-ornithine [RHEA:75939]
  beta-alanine + L-arginine = 3-guanidinopropanoate + L-ornithine [RHEA:75943]
Step 2 of 2: guanidinoacetate N-methyltransferase (EC 2.1.1.2). Genes: GAMT (A0A8M1FTB3)
  guanidinoacetate + S-adenosyl-L-methionine = creatine + S-adenosyl-L-homocysteine + H(+) [RHEA:10656]

Pathway: creatine biosynthesis (amine and polyamine biosynthesis) in Ursus maritimus.
